Membrane Lipid Metabolism in Belnapia rosea CGMCC 1 10758
Subsystem of EMBL GEMs Belnapia rosea CGMCC 1 10758, a genome-scale metabolic model of Belnapia rosea CGMCC 1 10758. It holds 53 reactions and 40 genes.
The model file names no subsystems; reactions are grouped by the subsystem or pathway that their identifiers have in BiGG, VMH, KEGG or MetaCyc, so a group may be only a fragment of its pathway.

reaction | equation | compartment | EC | gene rule | PMID
Acyl-CoA dehydrogenase (butanoyl-CoA) | Butanoyl-CoA + FAD <-> Crotonoyl-CoA + FADH2 | cytosol | 1.3.99.3 | WP_090561152.1 or WP_090561228.1 or WP_090561585.1 or WP_090563560.1 or WP_090566922.1 or WP_090568287.1 or WP_090571623.1 or WP_090571750.1 or WP_090571801.1 | -
3-hydroxyacyl-CoA dehydratase (3-hydroxybutanoyl-CoA) | (S)-3-Hydroxybutanoyl-CoA <-> Crotonoyl-CoA + H2O | cytosol | 4.2.1.55 | WP_090561542.1 or WP_090562303.1 or WP_090562357.1 or WP_090562439.1 or WP_090563319.1 or WP_090563502.1 or WP_090566927.1 or WP_090569775.1 or WP_090571075.1 | -
Acyl-CoA dehydrogenase (hexanoyl-CoA) | FAD + Hexanoyl-CoA (n-C6:0CoA) <-> FADH2 + Trans-Hex-2-enoyl-CoA | cytosol | 1.3.99.3 | WP_090561152.1 or WP_090561228.1 or WP_090561585.1 or WP_090563560.1 or WP_090566922.1 or WP_090568287.1 or WP_090571623.1 or WP_090571750.1 or WP_090571801.1 | -
3-hydroxyacyl-CoA dehydratase (3-hydroxyhexanoyl-CoA) | (S)-3-Hydroxyhexanoyl-CoA <-> H2O + Trans-Hex-2-enoyl-CoA | cytosol | 4.2.1.74 | WP_090561542.1 or WP_090562303.1 or WP_090562357.1 or WP_090563319.1 or WP_090563502.1 or WP_090566927.1 or WP_090569775.1 or WP_090571075.1 or WP_090571776.1 | -
Acyl-CoA dehydrogenase (octanoyl-CoA) | FAD + Octanoyl-CoA (n-C8:0CoA) <-> FADH2 + Trans-Oct-2-enoyl-CoA | cytosol | 1.3.99.3 | WP_090561152.1 or WP_090561585.1 or WP_090563560.1 or WP_090566922.1 or WP_090568287.1 or WP_090571623.1 or WP_090571750.1 or WP_090571801.1 | -
3-hydroxyacyl-CoA dehydratase (3-hydroxyoctanoyl-CoA) | (S)-3-Hydroxyoctanoyl-CoA <-> H2O + Trans-Oct-2-enoyl-CoA | cytosol | 4.2.1.74 | WP_090561542.1 or WP_090562303.1 or WP_090562357.1 or WP_090563319.1 or WP_090563502.1 or WP_090566927.1 or WP_090569775.1 or WP_090571075.1 or WP_090571776.1 | -
Acyl-CoA dehydrogenase (dodecanoyl-CoA) | Dodecanoyl-CoA (n-C12:0CoA) + FAD -> Trans-Dodec-2-enoyl-CoA + FADH2 | cytosol | 1.3.99.3 | WP_090561152.1 or WP_090561585.1 or WP_090563560.1 or WP_090566922.1 or WP_090568287.1 or WP_090571623.1 or WP_090571750.1 or WP_090571801.1 | -
3-hydroxyacyl-CoA dehydratase (3-hydroxydodecanoyl-CoA) | (S)-3-Hydroxydodecanoyl-CoA <-> Trans-Dodec-2-enoyl-CoA + H2O | cytosol | 4.2.1.74 | WP_090561542.1 or WP_090562303.1 or WP_090562357.1 or WP_090563319.1 or WP_090563502.1 or WP_090566927.1 or WP_090569775.1 or WP_090571075.1 | -
Acyl-CoA dehydrogenase (tetradecanoyl-CoA) | FAD + Tetradecanoyl-CoA (n-C14:0CoA) <-> FADH2 + Trans-Tetradec-2-enoyl-CoA | cytosol | 1.3.99.3 | WP_090561152.1 or WP_090561585.1 or WP_090563560.1 or WP_090566922.1 or WP_090568287.1 or WP_090571623.1 or WP_090571750.1 or WP_090571801.1 | -
3-cis-2-trans-enoyl-CoA isomerase | Tetradecenoyl-CoA (n-C14:1CoA) <-> Trans-Tetradec-2-enoyl-CoA | cytosol | 5.3.3.8 | WP_090560277.1 or WP_090562303.1 or WP_090562357.1 or WP_090563319.1 or WP_090563502.1 or WP_090566927.1 or WP_090569775.1 or WP_090571075.1 | -
3-hydroxyacyl-CoA dehydratase (3-hydroxytetradecanoyl-CoA) | (S)-3-Hydroxytetradecanoyl-CoA <-> H2O + Trans-Tetradec-2-enoyl-CoA | cytosol | 4.2.1.74 | WP_090561542.1 or WP_090562303.1 or WP_090562357.1 or WP_090563319.1 or WP_090563502.1 or WP_090566927.1 or WP_090569775.1 or WP_090571075.1 or WP_090571776.1 | -
Acyl-CoA dehydrogenase (octadecanoyl-CoA) | FAD + Stearoyl-CoA (n-C18:0CoA) <-> FADH2 + Trans-Octadec-2-enoyl-CoA | cytosol | - | WP_090561152.1 or WP_090561585.1 or WP_090563560.1 or WP_090566922.1 or WP_090568287.1 or WP_090571623.1 or WP_090571750.1 or WP_090571801.1 | -
3-cis-2-trans-enoyl-CoA isomerase | Octadecenoyl-CoA (n-C18:1CoA) <-> Trans-Octadec-2-enoyl-CoA | cytosol | 5.3.3.8 | WP_090560277.1 or WP_090562303.1 or WP_090562357.1 or WP_090563319.1 or WP_090563502.1 or WP_090566927.1 or WP_090569775.1 or WP_090571075.1 | -
3-hydroxyacyl-CoA dehydratase (3-hydroxyoctadecanoyl-CoA) | (S)-3-Hydroxyoctadecanoyl-CoA <-> H2O + Trans-Octadec-2-enoyl-CoA | cytosol | 4.2.1.134 | WP_090562303.1 or WP_090562357.1 or WP_090563319.1 or WP_090563502.1 or WP_090566927.1 or WP_090569775.1 or WP_090571075.1 | -
3-cis-2-trans-enoyl-CoA isomerase | Hexadecenoyl-CoA (n-C16:1CoA) <-> Trans-Hexadec-2-enoyl-CoA | cytosol | 5.3.3.8 | WP_090560277.1 or WP_090562303.1 or WP_090562357.1 or WP_090563319.1 or WP_090563502.1 or WP_090566927.1 or WP_090569775.1 or WP_090571075.1 | -
Acyl-CoA dehydrogenase (hexadecanoyl-CoA) | FAD + Palmitoyl-CoA (n-C16:0CoA) <-> FADH2 + Trans-Hexadec-2-enoyl-CoA | cytosol | 1.3.99.3 | WP_090561152.1 or WP_090561585.1 or WP_090563560.1 or WP_090566922.1 or WP_090568287.1 or WP_090571623.1 or WP_090571750.1 or WP_090571801.1 | -
3-hydroxyacyl-CoA dehydratase (3-hydroxyhexadecanoyl-CoA) | (S)-3-Hydroxyhexadecanoyl-CoA <-> H2O + Trans-Hexadec-2-enoyl-CoA | cytosol | 4.2.1.74 | WP_090561542.1 or WP_090562303.1 or WP_090562357.1 or WP_090563319.1 or WP_090563502.1 or WP_090566927.1 or WP_090569775.1 or WP_090571075.1 or WP_090571776.1 | -
Acetyl-CoA C-acetyltransferase | 2 Acetyl-CoA <-> Acetoacetyl-CoA + CoA | cytosol | 2.3.1.9 | WP_090560355.1 or WP_090560518.1 or WP_090562737.1 or WP_090563786.1 or WP_090565038.1 | -
3-hydroxyacyl-CoA dehydrogenase (acetoacetyl-CoA) | Acetoacetyl-CoA + H+ + NADH <-> (S)-3-Hydroxybutanoyl-CoA + NAD+ | cytosol | 1.1.1.35 | WP_090561333.1 or WP_090563949.1 or WP_090566927.1 | -
3-hydroxyacyl-CoA dehydrogenase (acetoacetyl-CoA) | (S)-3-Hydroxybutanoyl-CoA + NAD+ -> Acetoacetyl-CoA + H+ + NADH | cytosol | 1.1.1.35 | WP_090560277.1 or WP_090564409.1 or WP_090566927.1 | -
Acetyl-CoA C-acyltransferase (butanoyl-CoA) (r) | Acetyl-CoA + Butanoyl-CoA <-> 3-Oxohexanoyl-CoA + CoA | cytosol | 2.3.1.9 | WP_090563786.1 or WP_090565038.1 | -
3-hydroxyacyl-CoA dehydrogenase (3-oxohexanoyl-CoA) | 3-Oxohexanoyl-CoA + H+ + NADH <-> (S)-3-Hydroxyhexanoyl-CoA + NAD+ | cytosol | 1.1.1.35 | WP_090561333.1 or WP_090563949.1 or WP_090566927.1 | -
3-hydroxyacyl-CoA dehydrogenase (3-oxohexanoyl-CoA) | (S)-3-Hydroxyhexanoyl-CoA + NAD+ -> 3-Oxohexanoyl-CoA + H+ + NADH | cytosol | 1.1.1.35 | WP_090560277.1 or WP_090564409.1 or WP_090566927.1 | -
Acetyl-CoA C-acyltransferase (hexanoyl-CoA) (r) | Acetyl-CoA + Hexanoyl-CoA (n-C6:0CoA) <-> 3-Oxooctanoyl-CoA + CoA | cytosol | 2.3.1.9 | WP_090563786.1 or WP_090565038.1 | -
3-hydroxyacyl-CoA dehydrogenase (3-oxooctanoyl-CoA) | 3-Oxooctanoyl-CoA + H+ + NADH <-> (S)-3-Hydroxyoctanoyl-CoA + NAD+ | cytosol | 1.1.1.35 | WP_090561333.1 or WP_090563949.1 or WP_090566927.1 | -
3-hydroxyacyl-CoA dehydrogenase (3-oxooctanoyl-CoA) | (S)-3-Hydroxyoctanoyl-CoA + NAD+ -> 3-Oxooctanoyl-CoA + H+ + NADH | cytosol | 1.1.1.35 | WP_090560277.1 or WP_090564409.1 or WP_090566927.1 | -
Acetyl-CoA C-acyltransferase (octanoyl-CoA) (r) | Acetyl-CoA + Octanoyl-CoA (n-C8:0CoA) <-> 3-Oxodecanoyl-CoA + CoA | cytosol | 2.3.1.9 | WP_090563786.1 or WP_090565038.1 | -
3-hydroxyacyl-CoA dehydrogenase (3-oxodecanoyl-CoA) | 3-Oxodecanoyl-CoA + H+ + NADH <-> (S)-3-Hydroxydecanoyl-CoA + NAD+ | cytosol | 1.1.1.35 | WP_090561333.1 or WP_090563949.1 or WP_090566927.1 | -
3-hydroxyacyl-CoA dehydratase (3-hydroxydecanoyl-CoA) | (S)-3-Hydroxydecanoyl-CoA <-> Trans-Dec-2-enoyl-CoA + H2O | cytosol | 4.2.1.74 | WP_090561542.1 or WP_090562303.1 or WP_090562357.1 or WP_090563319.1 or WP_090563502.1 or WP_090566927.1 or WP_090569775.1 or WP_090571075.1 or WP_090571776.1 | -
Acyl-CoA dehydrogenase (decanoyl-CoA) | Decanoyl-CoA (n-C10:0CoA) + FAD <-> Trans-Dec-2-enoyl-CoA + FADH2 | cytosol | 1.3.99.3 | WP_090561152.1 or WP_090561585.1 or WP_090563560.1 or WP_090566922.1 or WP_090568287.1 or WP_090571623.1 or WP_090571750.1 or WP_090571801.1 | -
3-hydroxyacyl-CoA dehydrogenase (3-oxodecanoyl-CoA) | (S)-3-Hydroxydecanoyl-CoA + NAD+ -> 3-Oxodecanoyl-CoA + H+ + NADH | cytosol | 1.1.1.35 | WP_090560277.1 or WP_090564409.1 or WP_090566927.1 | -
Acetyl-CoA C-acyltransferase (decanoyl-CoA) (r) | 3-Oxododecanoyl-CoA + CoA -> Acetyl-CoA + Decanoyl-CoA (n-C10:0CoA) | cytosol | 2.3.1.9 | WP_090563786.1 or WP_090565038.1 | -
Acetyl-CoA C-acyltransferase (dodecanoyl-CoA) (r) | Acetyl-CoA + Dodecanoyl-CoA (n-C12:0CoA) <-> 3-Oxotetradecanoyl-CoA + CoA | cytosol | 2.3.1.9 | WP_090563786.1 or WP_090565038.1 | -
3-hydroxyacyl-CoA dehydrogenase (3-oxotetradecanoyl-CoA) | 3-Oxotetradecanoyl-CoA + H+ + NADH <-> (S)-3-Hydroxytetradecanoyl-CoA + NAD+ | cytosol | 1.1.1.35 | WP_090561333.1 or WP_090563949.1 or WP_090566927.1 | -
3-hydroxyacyl-CoA dehydrogenase (3-oxotetradecanoyl-CoA) | (S)-3-Hydroxytetradecanoyl-CoA + NAD+ -> 3-Oxotetradecanoyl-CoA + H+ + NADH | cytosol | 1.1.1.35 | WP_090560277.1 or WP_090564409.1 or WP_090566927.1 | -
Acetyl-CoA C-acyltransferase (tetradecanoyl-CoA) (r) | Acetyl-CoA + Tetradecanoyl-CoA (n-C14:0CoA) <-> 3-Oxohexadecanoyl-CoA + CoA | cytosol | 2.3.1.9 | WP_090563786.1 or WP_090565038.1 | -
3-hydroxyacyl-CoA dehydrogenase (3-oxohexadecanoyl-CoA) | 3-Oxohexadecanoyl-CoA + H+ + NADH <-> (S)-3-Hydroxyhexadecanoyl-CoA + NAD+ | cytosol | 1.1.1.35 | WP_090561333.1 or WP_090563949.1 or WP_090566927.1 | -
3-hydroxyacyl-CoA dehydrogenase (3-oxohexadecanoyl-CoA) | (S)-3-Hydroxyhexadecanoyl-CoA + NAD+ -> 3-Oxohexadecanoyl-CoA + H+ + NADH | cytosol | 1.1.1.35 | WP_090560277.1 or WP_090564409.1 or WP_090566927.1 | -
Acetyl-CoA acyltransferase (hexadecanoyl-CoA), (r) | 3-Oxooctadecanoyl-CoA + CoA <-> Acetyl-CoA + Palmitoyl-CoA (n-C16:0CoA) | cytosol | - | WP_090563786.1 or WP_090565038.1 | -
Acetyl-CoA carboxylase | Acetyl-CoA + ATP + Bicarbonate -> ADP + H+ + Malonyl-CoA + Phosphate | cytosol | 6.4.1.2 | WP_090560533.1 and WP_090560534.1 and WP_090561357.1 and WP_090568820.1 | -
Malonyl-CoA-ACP transacylase | Acyl carrier protein + Malonyl-CoA <-> CoA + Malonyl-[acyl-carrier protein] | cytosol | 2.3.1.86 | WP_090564822.1 or (WP_043338033.1 and WP_090564822.1) | -
Fatty acid biosynthesis (n-C12:0) | Acetoacetyl-ACP + 14 H+ + 4 Malonyl-[acyl-carrier protein] + 10 NADPH -> 4 Acyl carrier protein + 4 CO2 + Dodecanoyl-ACP (n-C12:0ACP) + 5 H2O + 10 NADP+ | cytosol | - | WP_090560268.1 and WP_090560523.1 and WP_090564820.1 and WP_090565044.1 | -
Acetyl-CoA ACP transacylase | Acyl carrier protein + Acetyl-CoA <-> Acetyl-ACP + CoA | cytosol | 2.3.1.86 | WP_090560730.1 or WP_090565044.1 or (WP_043338033.1 and WP_090560730.1) | -
Beta-ketoacyl-ACP synthase | Acetyl-ACP + H+ + Malonyl-[acyl-carrier protein] -> Acyl carrier protein + Acetoacetyl-ACP + CO2 | cytosol | 2.3.1.86 | WP_090560730.1 or WP_090564343.1 or WP_090565044.1 | -
Fatty acid biosynthesis (n-C14:0) | Acetoacetyl-ACP + 17 H+ + 5 Malonyl-[acyl-carrier protein] + 12 NADPH -> 5 Acyl carrier protein + 5 CO2 + 6 H2O + Myristoyl-ACP (n-C14:0ACP) + 12 NADP+ | cytosol | - | WP_090560268.1 and WP_090560523.1 and WP_090564820.1 and WP_090565044.1 | -
Fatty acid biosynthesis (n-C16:0) | Acetoacetyl-ACP + 20 H+ + 6 Malonyl-[acyl-carrier protein] + 14 NADPH -> 6 Acyl carrier protein + 6 CO2 + 7 H2O + 14 NADP+ + Palmitoyl-ACP (n-C16:0ACP) | cytosol | - | WP_090560268.1 and WP_090560523.1 and WP_090564820.1 and WP_090565044.1 | -
3-hydroxy-myristoyl-ACP synthesis | Dodecanoyl-ACP (n-C12:0ACP) + 2 H+ + Malonyl-[acyl-carrier protein] + NADPH -> (R)-3-Hydroxytetradecanoyl-[acyl-carrier protein] + Acyl carrier protein + CO2 + NADP+ | cytosol | - | WP_090564820.1 and WP_090565044.1 | -
Beta-ketoacyl-ACP synthase (2) | Acetyl-CoA + H+ + Malonyl-[acyl-carrier protein] -> Acetoacetyl-ACP + CO2 + CoA | cytosol | 2.3.1.180 | WP_090560730.1 or WP_090565044.1 | -
Malonyl-ACP decarboxylase | H+ + Malonyl-[acyl-carrier protein] -> Acetyl-ACP + CO2 | cytosol | 4.1.1.87 | WP_090560730.1 or WP_090565044.1 | -
3-hydroxyacyl-CoA dehydrogenase (3-oxododecanoyl-CoA) | 3-Oxododecanoyl-CoA + H+ + NADH <-> (S)-3-Hydroxydodecanoyl-CoA + NAD+ | cytosol | 1.1.1.35 | WP_090561333.1 or WP_090563949.1 or WP_090566927.1 | -
3-hydroxyacyl-CoA dehydrogenase (3-oxododecanoyl-CoA) | (S)-3-Hydroxydodecanoyl-CoA + NAD+ -> 3-Oxododecanoyl-CoA + H+ + NADH | cytosol | 1.1.1.35 | WP_090560277.1 or WP_090564409.1 or WP_090566927.1 | -
3-hydroxyacyl-CoA dehydrogenase (3-oxooctadecanoyl-CoA), peroxisomal | 3-Oxooctadecanoyl-CoA + H+ + NADH <-> (S)-3-Hydroxyoctadecanoyl-CoA + NAD+ | cytosol | 1.1.1.35 | WP_090561333.1 or WP_090563949.1 or WP_090566927.1 | -
3-hydroxyacyl-CoA dehydrogenase (3-oxooctadecanoyl-CoA) | (S)-3-Hydroxyoctadecanoyl-CoA + NAD+ -> 3-Oxooctadecanoyl-CoA + H+ + NADH | cytosol | 1.1.1.35 | WP_090560277.1 or WP_090566927.1 | -